Organism: Eucalyptus grandis
Source: MapMan bin assignment (PLAZA 5.0)

Genes assigned to this bin (1):
- LOC104415165

MapMan bin: Amino acid metabolism > degradation > branched-chain amino acid > branched-chain alpha-keto acid dehydrogenase complex > lipoamide acyltransferase component E2
Identifier: 4.2.7.2.2
Parent bin: Amino acid metabolism > degradation > branched-chain amino acid > branched-chain alpha-keto acid dehydrogenase complex
